AMP biosynthesis via salvage pathway in Altererythrobacter lutimaris

Class: Purine metabolism. Proteins placed by automatic annotation (unreviewed entries).

Sub-pathway: AMP from ADP
Step 1 of 1: adenylate kinase (EC 2.7.4.3). Genes: adk (HUO12_04415, A0A850HC11)
  AMP + ATP = 2 ADP [RHEA:12973]

Sub-pathway: AMP from adenine
Step 1 of 1: adenine phosphoribosyltransferase (EC 2.4.2.7). Genes: apt (HUO12_11340, A0A850H892)
  AMP + diphosphate = 5-phospho-alpha-D-ribose 1-diphosphate + adenine [RHEA:16609]
